Organism: Fusarium oligoseptatum. Proteins placed by automatic annotation (unreviewed entries).

Member: acyl-CoA oxidase (EC 1.3.3.6). Genes: CEP52_010003 (A0A428TAH2)
  a 2,3-saturated acyl-CoA + O2 = a (2E)-enoyl-CoA + H2O2 [RHEA:38959]

Pathway: peroxisomal fatty acid beta-oxidation (lipid metabolism) in Fusarium oligoseptatum.
